Tricarboxylic acid cycle in Nesterenkonia sphaerica

Class: Carbohydrate metabolism. Proteins placed by automatic annotation (unreviewed entries).

Sub-pathway: succinyl-CoA from 2-oxoglutarate (dehydrogenase route)
Step 1 of 1: dihydrolipoyllysine-residue succinyltransferase (EC 2.3.1.61); oxoglutarate dehydrogenase (succinyl-transferring) (EC 1.2.4.2). Genes: FEF27_04205 (A0A5R9AFJ8)
  N(6)-[(R)-dihydrolipoyl]-L-lysyl-[protein] + succinyl-CoA = N(6)-[(R)-S(8)-succinyldihydrolipoyl]-L-lysyl-[protein] + CoA [RHEA:15213]
  N(6)-[(R)-lipoyl]-L-lysyl-[protein] + 2-oxoglutarate + H(+) = N(6)-[(R)-S(8)-succinyldihydrolipoyl]-L-lysyl-[protein] + CO2 [RHEA:12188]

Sub-pathway: succinate from succinyl-CoA (ligase route)
Step 1 of 1: succinate--CoA ligase (ADP-forming) (EC 6.2.1.5); succinate--CoA ligase (GDP-forming) (EC 6.2.1.4). Genes: sucC (FEF27_10050, A0A5R9A5X1), sucD (FEF27_10055, A0A5R9A5Y1)
  succinate + ATP + CoA = succinyl-CoA + ADP + phosphate [RHEA:17661]
  GTP + succinate + CoA = succinyl-CoA + GDP + phosphate [RHEA:22120]

Sub-pathway: fumarate from succinate (eukaryal route)
Step 1 of 1: succinate dehydrogenase (EC 1.3.5.1). Genes: FEF27_06505 (A0A5R9ADM0)
  a quinone + succinate = fumarate + a quinol [RHEA:40523]

Sub-pathway: (S)-malate from fumarate
Step 1 of 1: fumarate hydratase (EC 4.2.1.2). Genes: fumC (FEF27_06335, A0A5R9AE12)
  (S)-malate = fumarate + H2O [RHEA:12460]

Sub-pathway: oxaloacetate from (S)-malate (quinone route)
Step 1 of 1: malate dehydrogenase (quinone) (EC 1.1.5.4). Genes: mqo (FEF27_12870, A0A5R8ZXK2), mqo (FEF27_04825, A0A5R9AHE3)
  (S)-malate + a quinone = a quinol + oxaloacetate [RHEA:46012]

Sub-pathway: isocitrate from oxaloacetate
Step 1 of 2: citrate synthase (unknown stereospecificity) (EC 2.3.3.16); citrate (Si)-synthase (EC 2.3.3.1). Genes: FEF27_11145 (A0A5R9A4J5), FEF27_07330 (A0A5R9AAL8)
  oxaloacetate + acetyl-CoA + H2O = citrate + CoA + H(+) [RHEA:16845]
Step 2 of 2: aconitate hydratase (EC 4.2.1.3). Genes: FEF27_02575 (A0A5R9ALL5)
  citrate = D-threo-isocitrate [RHEA:10336]
